Phosphatidylinositol phosphate biosynthesis in Streptomyces piniterrae

Class: Phospholipid metabolism. Proteins placed by automatic annotation (unreviewed entries).

Member. Genes: FCH28_35745 (A0A4U0MME4)
  1,2-di-(9Z-octadecenoyl)-sn-glycero-3-cytidine-5'-diphosphate + 1D-myo-inositol 3-phosphate = 1,2-di-(9Z-octadecenoyl)-sn-glycero-3-phospho-(1D-myo-inositol-3-phosphate) + CMP + H(+) [RHEA:61216]
  a CDP-1,2-diacyl-sn-glycerol + 1D-myo-inositol 3-phosphate = a 1,2-diacyl-sn-glycero-3-phospho-(1D-myo-inositol-3-phosphate) + CMP + H(+) [RHEA:60504]
